Porphyrin and chlorophyll metabolism in Mycobacterium paragordonae
Subsystem of 1389713.6 (emmamglass/ProbioticsAndWomensHealth), a genome-scale metabolic model of Mycobacterium paragordonae. It holds 50 reactions and 70 genes.
The model file names no subsystems; reactions are grouped by the subsystem or pathway that their identifiers have in BiGG, VMH, KEGG or MetaCyc, so a group may be only a fragment of its pathway.
Gene identifiers with a prefix, such as oac:Oscil6304_2048, appear to be sequence matches in KEGG and can belong to other species.

reaction | equation | compartment | EC | gene rule | PMID
precorrin-8X methylmutase | Cobalt-precorrin 8 ⇌ Cobyrinate + H+ | cytosol | 5.4.1.2, 5.4.99.60 | oac:Oscil6304_2048 or mid:MIP_03354 | -
Cobyrinate:L-Glutamine Amido-Ligase (Adp-Forming) | 2 H2O + 2 ATP + 2 L-Glutamine + Cobyrinate ⇌ Cob(II)yrinate diamide + 2 ADP + 2 Phosphate + 2 L-Glutamate + 2 H+ | cytosol | 6.3.5.11 | mcx:BN42_40835 | -
rxn06887 | 2 H2O + 2 ATP + 2 L-Glutamine + Hydrogenobyrinate ⇌ Hydrogenobyrinate diamide + 2 ADP + 2 Phosphate + 2 L-Glutamate + 2 H+ | cytosol | 6.3.5.9 | mcx:BN42_40835 | -
adenosylcobyric acid synthase (glutamine-hydrolysing) | 4 H2O + 4 ATP + 4 L-Glutamine + Adenosyl cobyrinate diamide ⇌ Adenosylcobyric acid + 4 ADP + 4 Phosphate + 4 L-Glutamate + 4 H+ | cytosol | 6.3.5.10 | tfr:BR63_04705 or mhad:B586_18450 | -
Adenosylcobinamide-Phosphate Synthase | (R)-1-Aminopropan-2-yl phosphate + Adenosylcobyric acid + ATP ⇌ Adenosyl cobinamide phosphate + ADP + Phosphate + H+ | cytosol | 6.3.1.10 | mcz:BN45_50567 | -
rxn04413 | GTP + Adenosyl cobinamide ⇌ GDP + H+ + Adenosyl cobinamide phosphate | cytosol | 2.7.1.156 | mmin:MMIN_21480 or mshg:MSG_03100 | -
Adenosyl cobinamide phosphate guanyltransferase | GTP + Adenosyl cobinamide phosphate ⇌ Adenosylcobinamide-GDP + PPi | cytosol | 2.7.7.62 | mmin:MMIN_21480 or mshg:MSG_03100 | -
Cobs | alpha-Ribazole + Adenosylcobinamide-GDP ⇌ GMP + Calomide + H+ | cytosol | 2.7.8.26 | myo:OEM_20420 | -
Atp:Cob(I)Alamin Co-Beta-Adenosyltransferase | Cbl + ATP ⇌ Calomide + Triphosphate | cytosol | 2.5.1.17 | mxe:MYXE_16400 or mkn:MKAN_24750 | -
ATP:cobinamide Cobeta-adenosyltransferase | Cobinamide + ATP ⇌ Adenosyl cobinamide + Triphosphate | cytosol | 2.5.1.17 | mxe:MYXE_16400 or mkn:MKAN_24750 | -
ATP:cob(I)yrinic acid-a,c-diamide Cobeta-adenosyltransferase | Cob(I)yrinate diamide + ATP ⇌ Adenosyl cobyrinate diamide + Triphosphate | cytosol | 2.5.1.17 | mxe:MYXE_16400 or mkn:MKAN_24750 | -
adenosylcobyric acid:(R)-1-aminopropan-2-ol ligase (ADP-forming) | 1-Aminopropan-2-ol + ATP + Adenosylcobyric acid ⇌ ADP + Phosphate + H+ + Adenosyl cobinamide | cytosol | 6.3.1.10 | mcz:BN45_50567 | -
Adenosyl cobinamide kinase | Adenosyl cobinamide + ATP ⇌ Adenosyl cobinamide phosphate + ADP + H+ | cytosol | 2.7.1.156 | mmin:MMIN_21480 or mshg:MSG_03100 | -
Hydrogenobyrinic-Acid-A,C-Diamide:Cobalt Cobalt-Ligase (Adp-Forming) | Co2+ + H2O + ATP + Hydrogenobyrinate diamide ⇌ ADP + Phosphate + 5 H+ + Cob(II)yrinate diamide | cytosol | 6.6.1.2 | mmi:MMAR_3037 | -
Ferroxidase, Iron Ii:Oxygen Oxidoreductase | 4 Fe2+ + O2 + 4 H+ ⇌ 4 fe3 + 2 H2O | cytosol | 1.16.3.1 | mdu:MDUV_24080 or mav:MAV_3048 or mchi:AN480_09485 or mrh:MycrhN_0430 or dgi:Desgi_3717 or mhad:B586_11575 or mmi:MMAR_4770 or mpa:MAP_1427 | -
(S)-4-Amino-5-oxopentanoate 4,5-aminomutase | L-Glutamate1-semialdehyde ⇌ 5-Aminolevulinate | cytosol | 5.4.3.8 | snr:SNOUR_37845 or nfa:NFA_14400 or mshg:MSG_04342 or mkn:MKAN_18655 or kal:KALB_8419 or mvq:MYVA_0674 | -
5-Aminolevulinate hydro-lyase(adding 5-aminolevulinate and | 2 5-Aminolevulinate → 2 H2O + H+ + Porphobilinogen | cytosol | 4.2.1.24 | mkn:MKAN_18500 | -
(4-[2-carboxyethyl]-3-[carboxymethyl]pyrrol-2-yl)methyltransferase (hydrolysing) | 4 Porphobilinogen + H2O → 4 NH3 + Hydroxymethylbilane | cytosol | 2.5.1.61, 4.3.1.8 | mkn:MKAN_18490 | -
Hydroxymethylbilane hydro-lyase(cyclizing) | Hydroxymethylbilane ⇌ UroporphyrinogenIII + H2O | cytosol | 4.2.1.75 | ial:IALB_0540 or mmi:MMAR_0520 or eda:GWR55_09370 or mmal:CKJ54_21540 | -
Uroporphyrinogen Methyltransferase | 2 S-Adenosyl-L-methionine + UroporphyrinogenIII ⇌ 2 S-Adenosyl-homocysteine + H+ + Precorrin 2 | cytosol | 2.1.1.107 | xce:Xcel_1626 or mpa:MAP_2916c or mmal:CKJ54_21540 | -
Precorrin 5 <=> Precorrin 6X | Precorrin 5 + H2O + S-Adenosyl-L-methionine ⇌ Precorrin 6A + S-Adenosyl-homocysteine + Acetate + 2 H+ | cytosol | 2.1.1.152 | mbry:B1812_16085 or mkn:MKAN_09045 | -
Magnesium Protoporphyrin Ix Methyltransferase | S-Adenosyl-L-methionine + H+ + Mg-protoporphyrin IX ⇌ Mg-Protoporphyrin IX 13-monomethyl ester + S-Adenosyl-homocysteine | cytosol | 2.1.1.11 | tom:BWR18_20095 or red:roselon_01101 | -
S-Adenosyl-L-Methionine:Cobalt-Precorrin-5B (C1)-Methyltransferase | Cobalt-precorrin 5B + S-Adenosyl-L-methionine ⇌ Cobalt-precorrin 6 + S-Adenosyl-homocysteine + H+ | cytosol | 2.1.1.195 | pth:PTH_0951 | -
S-Adenosyl-L-Methionine:1-Precorrin-6Y C5,15-Methyltransferase (C-12-Decarboxylating) | Precorrin 6B + 2 S-Adenosyl-L-methionine ⇌ Precorrin 8 + CO2 + 2 S-Adenosyl-homocysteine + 2 H+ | cytosol | 2.1.1.132 | mkn:MKAN_01865 or afo:Afer_0808 | -
S-Adenosyl-L-methionine:precorrin-3B C17-methyltransferase | Precorrin 3B + S-Adenosyl-L-methionine ⇌ Precorrin 4 + S-Adenosyl-homocysteine + 2 H+ | cytosol | 2.1.1.131 | mkn:MKAN_01830 | -
precorrin-3B C17-methyltransferase | Cobalt-precorrin 3 + S-Adenosyl-L-methionine ⇌ Cobalt-precorrin 4 + S-Adenosyl-homocysteine + H+ | cytosol | 2.1.1.131 | mkn:MKAN_01830 | -
S-Adenosyl-L-methionine:precorrin-4 C20-methyltransferase | S-Adenosyl-L-methionine + Precorrin 2 ⇌ Precorrin 3A + S-Adenosyl-homocysteine + H+ | cytosol | 2.1.1.130 | mkn:MKAN_01830 | -
S-adenosyl-L-methionine:cobalt-factor-II C20-methyltransferase | S-Adenosyl-L-methionine + Cobalt-precorrin 2 ⇌ Cobalt-factor III + S-Adenosyl-homocysteine + H+ | cytosol | 2.1.1.151 | mkn:MKAN_01830 | -
S-adenosyl-L-methionine:precorrin-4 C11 methyltransferase | S-Adenosyl-L-methionine + Precorrin 4 ⇌ Precorrin 5 + S-Adenosyl-homocysteine + H+ | cytosol | 2.1.1.133 | mshg:MSG_02953 | -
Precorrin-4 C11-Methyltransferase | S-Adenosyl-L-methionine + Cobalt-precorrin 4 ⇌ Cobalt-precorrin 5 + S-Adenosyl-homocysteine | cytosol | 2.1.1.133 | mshg:MSG_02953 | -
precorrin-3A,NADH:oxygen oxidoreductase (20-hydroxylating) | NADH + O2 + 2 H+ + Precorrin 3A ⇌ H2O + NAD + Precorrin 3B | cytosol | 1.14.13.83 | mcz:BN45_50371 | -
Precorrin 8X 11,12-methylmutase | Precorrin 8 + 3 H+ ⇌ Hydrogenobyrinate | cytosol | 5.4.1.2, 5.4.99.61 | oac:Oscil6304_2048 or mid:MIP_03354 | -
precorrin-6A reductase | NADPH + 2 H+ + Cobalt-precorrin 6 ⇌ Cobalt-precorrin 6B + NADP | cytosol | 1.3.1.54 | mchi:AN480_12195 | -
precorrin-6Y:NADP+ oxidoreductase | NADP + Precorrin 6B ⇌ Precorrin 6A + NADPH + H+ | cytosol | 1.3.1.54 | mchi:AN480_12195 | -
S-Adenosyl-L-methionine:uroporphyrin-III C-methyltransferase | Precorrin 2 + NAD ⇌ NADH + 2 H+ + Sirohydrochlorin | cytosol | 1.3.1.76 | xce:Xcel_1626 or mpa:MAP_2916c | -
Anaerobic Cobalt Chelatase | Sirohydrochlorin + Co2+ ⇌ Cobalt-precorrin 2 + 2 H+ | cytosol | 4.99.1.3 | kal:KALB_1452 or strf:ASR50_09020 or afo:Afer_0799 | -
Sirohydrochlorin Ferrochelatase | Sirohydrochlorin + Fe2+ ⇌ Siroheme + 2 H+ | cytosol | 4.99.1.4 | xce:Xcel_1626 or mpa:MAP_2916c | -
Uroporphyrinogen Iii Decarboxylase | 4 H+ + UroporphyrinogenIII → 4 CO2 + CoproporphyrinogenIII | cytosol | 4.1.1.37 | mhad:B586_14405 | -
Coproporphyrinogen-Iii:S-Adenosyl-L-Methionine Oxidoreductase(Decarboxylating) | CoproporphyrinogenIII + 2 S-Adenosyl-L-methionine ⇌ ProtoporphyrinogenIX + 2 CO2 + 2 L-Methionine + 2 5'-Deoxyadenosine | cytosol | 1.3.98.3, 1.3.99.22 | tro:trd_1436 | -
Protoporphyrinogen Oxidase (Ppox) | 3 O2 + 2 ProtoporphyrinogenIX ⇌ 6 H2O + 2 Protoporphyrin | cytosol | 1.3.3.4 | mmae:MMARE11_19630 | -
Magnesium-protoporphyrin IX chelatase | Mg + Protoporphyrin + H2O + ATP ⇌ Mg-protoporphyrin IX + ADP + Phosphate + 3 H+ | cytosol | 6.6.1.1 | pdx:Psed_1493 or mmae:MMARE11_43540 or rcp:RCAP_rcc00677 or mfj:MFLOJ_15700 or mka:MK0192 or tpz:Tph_c17350 or mtuh:I917_06755 | -
FCLT | Protoporphyrin + Fe2+ ⇌ Heme + 2 H+ | cytosol | 4.99.1.1 | mcx:BN42_21410 or pra:PALO_09020 | -
Heme O Biosynthesis | H2O + Heme + Farnesyldiphosphate ⇌ hemeO + PPi + H+ | cytosol | 2.5.1.- | mpa:MAP_1179 | -
RXN-5285 | Divinylprotochlorophyllide + NADPH + H+ ⇌ Divinyl chlorophyllide a + NADP | cytosol | 1.3.1.33 | cgc:Cyagr_2400 | -
4VCR | NADP + Chlorophyllide ⇌ NADPH + H+ + Divinyl chlorophyllide a | cytosol | 1.3.1.75 | cte:CT1063 | -
Chlorophyllide-a:NADP+ 7,8-oxidoreductase | Chlorophyllide + NADP ⇌ Protochlorophyllide + NADPH + H+ | cytosol | 1.3.1.33 | cgc:Cyagr_2400 | -
chlorophyllide-a:NADP+ oxidoreductase | NADPH + H+ + Divinylprotochlorophyllide ⇌ NADP + Protochlorophyllide | cytosol | 1.3.1.75 | cte:CT1063 | -
CobT | Dimethylbenzimidazole + Nicotinate ribonucleotide ⇌ H+ + Niacin + alpha-Ribazole 5'-phosphate | cytosol | 2.4.2.21 | bpsa:BBU_1201 or paut:Pdca_35790 or mmae:MMARE11_31540 | -
alpha-ribazole 5-phosphate phosphatase | alpha-Ribazole 5'-phosphate + H2O → alpha-Ribazole + Phosphate | cytosol | 3.1.3.73 | tsm:ASU32_15100 or mkn:MKAN_03240 or mid:MIP_07095 or rpx:Rpdx1_1145 | -
RXN-10642 | UroporphyrinogenI + 4 H+ → CoproporphyrinogenI + 4 CO2 | cytosol | 4.1.1.37 | mhad:B586_14405 | -

Genes: myo:OEM_20420, oac:Oscil6304_2048, mid:MIP_03354, ial:IALB_0540, mmi:MMAR_0520, eda:GWR55_09370, mmal:CKJ54_21540, mdu:MDUV_24080, mav:MAV_3048, mchi:AN480_09485, mrh:MycrhN_0430, dgi:Desgi_3717, mhad:B586_11575, mmi:MMAR_4770, mpa:MAP_1427, pdx:Psed_1493, mmae:MMARE11_43540, rcp:RCAP_rcc00677, mfj:MFLOJ_15700, mka:MK0192, tpz:Tph_c17350, mtuh:I917_06755, mxe:MYXE_16400, mkn:MKAN_24750, snr:SNOUR_37845, nfa:NFA_14400, mshg:MSG_04342, mkn:MKAN_18655, kal:KALB_8419, mvq:MYVA_0674, mcx:BN42_21410, pra:PALO_09020, tsm:ASU32_15100, mkn:MKAN_03240, mid:MIP_07095, rpx:Rpdx1_1145, mcx:BN42_40835, cgc:Cyagr_2400, bpsa:BBU_1201, paut:Pdca_35790, mmae:MMARE11_31540, mkn:MKAN_18490, mmi:MMAR_3037, kal:KALB_1452, strf:ASR50_09020, afo:Afer_0799, tro:trd_1436, mkn:MKAN_18500, xce:Xcel_1626, mpa:MAP_2916c, mbry:B1812_16085, mkn:MKAN_09045, tom:BWR18_20095, red:roselon_01101, pth:PTH_0951, mcz:BN45_50567, mkn:MKAN_01865, afo:Afer_0808, cte:CT1063, mmin:MMIN_21480, mshg:MSG_03100, mkn:MKAN_01830, tfr:BR63_04705, mhad:B586_18450, mpa:MAP_1179, mhad:B586_14405, mcz:BN45_50371, mmae:MMARE11_19630, mshg:MSG_02953, mchi:AN480_12195